Peptidoglycan biosynthesis in Arcobacter sp. L
Subsystem of KBase model GCF_000284235.1, a genome-scale metabolic model of Arcobacter sp. L. It holds 7 reactions and 4 genes.
The model file names no subsystems; reactions are grouped by the subsystem or pathway that their identifiers have in BiGG, VMH, KEGG or MetaCyc, so a group may be only a fragment of its pathway.

- H2O + Bactoprenyl diphosphate → Phosphate + 2 H+ + Undecaprenylphosphate in the cytosol. Undecaprenyl-diphosphate phosphohydrolase (EC 3.6.1.27), encoded by ABLL_RS12705.
- Undecaprenylphosphate + UDPMurAc(oyl-L-Ala-D-gamma-Glu-L-Lys-D-Ala-D-Ala) ⇌ UMP + MurAc(oyl-L-Ala-D-gamma-Glu-L-Lys-D-Ala-D-Ala)-diphospho- undecaprenol in the cytosol. UDPMurAc(oyl-L-Ala-D-gamma-Glu-L-Lys-D-Ala-D-Ala):undecaprenyl-phosphate phospho-N-acetylmuramoyl-pentapeptide-transferase (EC 2.7.8.13), encoded by ABLL_RS12655.
- Undecaprenylphosphate + UDP-N-acetylmuramoyl-L-alanyl-D-glutamyl-6-carboxy-L-lysyl-D-alanyl- D-alanine ⇌ UMP + Undecaprenyl-diphospho-N-acetylmuramoyl-L-alanyl-D-glutamyl-meso-2-6-diaminopimeloyl-D-alanyl-D-alanine in the cytosol. UDP-N-acetylmuramoyl-L-alanyl-gamma-D-glutamyl-meso-2,6-diaminopimeloyl-D-alanyl-D-alanine:undecaprenyl-phosphate phospho-N-acetylmuramoyl-pentapeptide-transferase (EC 2.7.8.13), encoded by ABLL_RS12655.
- UDP-N-acetylglucosamine + Undecaprenyl-diphospho-N-acetylmuramoyl-L-alanyl-D-glutamyl-meso-2-6-diaminopimeloyl-D-alanyl-D-alanine ⇌ UDP + Undecaprenyl-diphospho-N-acetylmuramoyl--N-acetylglucosamine-L-ala-D-glu-meso-2-6-diaminopimeloyl-D-ala-D-ala in the cytosol. UDP-N-acetyl-D-glucosamine:undecaprenyl-diphospho-N-acetylmuramoyl-L-alanyl-gamma-D-glutamyl-meso-2,6-diaminopimeloyl-D-alanyl-D-alanine 4-beta-N-acetylglucosaminlytransferase (EC 2.4.1.227), encoded by ABLL_RS12710.
- ATP + NH3 + Undecaprenyl-diphospho-N-acetylmuramoyl--N-acetylglucosamine-L-ala-D-glu-meso-2-6-diaminopimeloyl-D-ala-D-ala → ADP + Phosphate + H+ + Undecaprenyl-diphospho-N-acetylmuramoyl-(N-acetylglucosamine)-L-alanyl-D-glutaminyl-meso-2,6-diaminopimeloyl-D-alanyl-D-alanine in the cytosol. Undecaprenyl-diphospho-N-acetylmuramoyl-(N-acetylglucosamine)- (EC 6.3.1.2), encoded by ABLL_RS12675.
- UDP-N-acetylglucosamine + MurAc(oyl-L-Ala-D-gamma-Glu-L-Lys-D-Ala-D-Ala)-diphospho- undecaprenol ⇌ UDP + Undecaprenyl-diphospho-N-acetylmuramoyl-(N-acetylglucosamine)-L-alanyl-gamma-D-glutamyl-L-lysyl-D-alanyl-D-alanine in the cytosol. UDP-N-acetyl-D-glucosamine:N-acetyl-alpha-D-muramyl(oyl-L-Ala-gamma-D-Glu-L-Lys-D-Ala-D-Ala)-diphosphoundecaprenol 4-beta-N-acetylglucosaminlytransferase (EC 2.4.1.227), encoded by ABLL_RS12710.
- ATP + NH3 + Undecaprenyl-diphospho-N-acetylmuramoyl-(N-acetylglucosamine)-L-alanyl-gamma-D-glutamyl-L-lysyl-D-alanyl-D-alanine → ADP + Phosphate + H+ + Undecaprenyl-diphospho-N-acetylmuramoyl-(N-acetylglucosamine)-L-alanyl-D-isoglutaminyl-L-lysyl-D-alanyl-D-alanine in the cytosol. Undecaprenyl-diphospho-N-acetylmuramoyl-(N-acetylglucosamine)-L-alanyl-gamma-D-glutamyl-L-lysyl-D-alanyl-D-alanine:ammonia ligase (ADP-forming) (EC 6.3.5.-), encoded by ABLL_RS12675.

Genes: ABLL_RS12710, ABLL_RS12655, ABLL_RS12675, ABLL_RS12705